A KEGG organism pathway
Organism: Myotis lucifugus (little brown bat) (Eukaryotes > Animals > Mammals > Chiroptera)
Projected from a reference pathway through KEGG orthologs, so not all of it need apply to this organism.

## Interactions and regulation (reference wiring, genes placed by orthology)
  Key: -> activation, -| inhibition, => induced expression, =| repressed expression, --- binding, -+- dissociation, ..> indirect effect, -/- lost interaction, ... state change.
  Retinoate/9-cis-Retinoic acid -/- the complex of RXRA/RXRB/RXRG + RARB
  BCL2 -| BAX
  TP53 -/- CDKN1A; GADD45A/GADD45B/GADD45G; BAX; BAK1; DDB2; POLK
  102419640 [CYC] group (102419640 [CYC], 102420929 [CYC], 102421025 [CYC], 102422013 [CYC], 102424392 [CYC], 102436841 [CYC]) -/- CASP9
  CASP9 -/- CASP3
  APAF1 -/- CASP9
  E2F1/E2F2/E2F3 -+- RB1
  the complex of MAX + MYC => the complex of CDK4/CDK6 + CCND1; CKS1B/CKS2
  the complex of MAX + MYC -| ZBTB17
  ZBTB17 => CDKN2B
  CDKN2B -| the complex of CDK4/CDK6 + CCND1
  the complex of CDK4/CDK6 + CCND1 phosphorylates RB1
  CKS1B/CKS2 -> SKP2
  SKP2 -| CDKN1B
  CDKN1B -| the complex of CCNE2/CCNE1 + CDK2
  the complex of CCNE2/CCNE1 + CDK2 phosphorylates RB1
  LAMC1 group (LAMC1, LAMB1, LAMA2, LAMA1, FN1, COL4A4, COL4A5, COL4A6, COL4A1, COL4A2, COL4A3, LAMA5, LAMA3, LAMA4, LAMB3, LAMB4, LAMC2, LAMC3, 106694687 [LAMA3_5], 102433247 [LAMC3]) -> the complex of ITGB1 + ITGA2B group (ITGA2B, ITGA2, ITGA3, ITGA6, ITGAV)
  the complex of ITGB1 + ITGA2B group -> PTK2
  PTK2 -> PIK3CD group (PIK3CD, PIK3CA, PIK3CB, PIK3R3, PIK3R1, PIK3R2, 102419324 [PIK3R1_2_3], 102441522 [PIK3R1_2_3])
  PIK3CD group is linked to AKT3/AKT2/102443279 [AKT] via Phosphatidylinositol-3,4,5-trisphosphate
  AKT3/AKT2/102443279 [AKT] -> CHUK/IKBKB/IKBKG (phosphorylation)
  CHUK/IKBKB/IKBKG phosphorylates NFKBIA
  NFKBIA -+- NFKB1/RELA
  NFKB1/RELA => CCND1; BIRC3/BIRC2/XIAP; BCL2L1; TRAF1 group (TRAF1, TRAF3, TRAF6, TRAF4, TRAF5); PTGS2; NOS2
  PTEN -/- Phosphatidylinositol-3,4,5-trisphosphate

## Genes
  PIK3CD (102422649): LOW QUALITY PROTEIN: phosphatidylinositol 4,5-bisphosphate 3-kinase catalytic subunit delta isoform [K00922; EC 2.7.1.153]
  PIK3CA (102433534): phosphatidylinositol 4,5-bisphosphate 3-kinase catalytic subunit alpha isoform isoform X1 [K00922; EC 2.7.1.153]
  PIK3CB (102441064): phosphatidylinositol 4,5-bisphosphate 3-kinase catalytic subunit beta isoform isoform X1 [K00922; EC 2.7.1.153]
  PTEN (102428304): phosphatidylinositol 3,4,5-trisphosphate 3-phosphatase and dual-specificity protein phosphatase PTEN isoform X1 [K01110; EC 3.1.3.16, 3.1.3.48, 3.1.3.67]
  102421956: bis(5'-adenosyl)-triphosphatase [K01522; EC 3.6.1.29]
  FHIT (102428370): bis(5'-adenosyl)-triphosphatase [K01522; EC 3.6.1.29]
  APAF1 (102435183): apoptotic protease-activating factor 1 [K02084]
  CDK4 (102431798): cyclin-dependent kinase 4 [K02089; EC 2.7.11.22]
  CDK6 (102430068): cyclin-dependent kinase 6 isoform X1 [K02091; EC 2.7.11.22]
  BAX (102417074): apoptosis regulator BAX [K02159]
  BCL2 (102432611): LOW QUALITY PROTEIN: apoptosis regulator Bcl-2 [K02161]
  CASP3 (102438419): caspase-3 isoform X3 [K02187; EC 3.4.22.56]
  CDK2 (102440300): cyclin-dependent kinase 2 isoform X1 [K02206; EC 2.7.11.22]
  CKS1B (102430026): cyclin-dependent kinases regulatory subunit 1 [K02219]
  CKS2 (102434766): cyclin-dependent kinases regulatory subunit 2 [K02219]
  NFKB1 (102435748): nuclear factor NF-kappa-B p105 subunit isoform X1 [K02580]
  102419324: LOW QUALITY PROTEIN: phosphatidylinositol 3-kinase regulatory subunit beta-like [K02649]
  PIK3R3 (102426106): phosphatidylinositol 3-kinase regulatory subunit gamma [K02649]
  PIK3R1 (102427890): phosphatidylinositol 3-kinase regulatory subunit alpha isoform X2 [K02649]
  PIK3R2 (102429230): phosphatidylinositol 3-kinase regulatory subunit beta [K02649]
  102441522: LOW QUALITY PROTEIN: phosphatidylinositol 3-kinase regulatory subunit beta-like [K02649]
  TRAF1 (102441839): TNF receptor-associated factor 1 isoform X3 [K03172]
  TRAF3 (102420724): TNF receptor-associated factor 3 isoform X1 [K03174]
  TRAF6 (102436804): TNF receptor-associated factor 6 [K03175; EC 2.3.2.27]
  POLK (102435990): DNA polymerase kappa isoform X1 [K03511; EC 2.7.7.7]
  SKP2 (102429293): S-phase kinase-associated protein 2 [K03875]
  MYC (102426511): myc proto-oncogene protein [K04377]
  CASP9 (102428235): caspase-9 isoform X2 [K04399; EC 3.4.22.62]
  GADD45A (102427327): growth arrest and DNA damage-inducible protein GADD45 alpha isoform X1 [K04402]
  GADD45B (102428736): growth arrest and DNA damage-inducible protein GADD45 beta [K04402]
  GADD45G (102429644): growth arrest and DNA damage-inducible protein GADD45 gamma [K04402]
  TP53 (102431418): cellular tumor antigen p53 isoform X2 [K04451]
  MAX (102422986): protein max isoform X1 [K04453]
  AKT3 (102439923): RAC-gamma serine/threonine-protein kinase isoform X1 [K04456; EC 2.7.11.1]
  AKT2 (102443221): RAC-beta serine/threonine-protein kinase [K04456; EC 2.7.11.1]
  102443279: leukocyte immunoglobulin-like receptor subfamily A member 6 [K04456; EC 2.7.11.1]
  CHUK (102425603): inhibitor of nuclear factor kappa-B kinase subunit alpha isoform X1 [K04467; EC 2.7.11.10]
  CCND1 (102441858): G1/S-specific cyclin-D1 isoform X1 [K04503]
  BCL2L1 (102443091): bcl-2-like protein 1 [K04570]
  CDKN2B (102442800): cyclin-dependent kinase 4 inhibitor B [K04685]
  XIAP (102436922): E3 ubiquitin-protein ligase XIAP [K04725; EC 2.3.2.27]
  NFKBIA (102422347): NF-kappa-B inhibitor alpha [K04734]
  RELA (102424236): transcription factor p65 [K04735]
  LAMC1 (102419814): laminin subunit gamma-1 [K05635]
  LAMB1 (102438476): laminin subunit beta-1 isoform X1 [K05636]
  LAMA2 (102426930): laminin subunit alpha-2 isoform X1 [K05637]
  LAMA1 (102436659): LOW QUALITY PROTEIN: laminin subunit alpha-1 [K05637]
  FN1 (102440437): fibronectin isoform X7 [K05717]
  ITGB1 (102438984): integrin beta-1 isoform X1 [K05719]
  PTK2 (102442955): focal adhesion kinase 1 isoform X1 [K05725; EC 2.7.10.2]
  COL4A4 (102416916): collagen alpha-4(IV) chain [K06237]
  COL4A5 (102419751): collagen alpha-5(IV) chain isoform X1 [K06237]
  COL4A6 (102420284): LOW QUALITY PROTEIN: collagen alpha-6(IV) chain [K06237]
  COL4A1 (102428453): LOW QUALITY PROTEIN: collagen alpha-1(IV) chain [K06237]
  COL4A2 (102428769): LOW QUALITY PROTEIN: collagen alpha-2(IV) chain [K06237]
  COL4A3 (102443143): collagen alpha-3(IV) chain [K06237]
  LAMA5 (102421945): laminin subunit alpha-5 [K06240]
  LAMA3 (102434140): laminin subunit alpha-3 [K06240]
  106694687: laminin, alpha 3/5 [K06240]
  LAMA4 (102434037): laminin subunit alpha-4 [K06241]
  LAMB3 (102420016): laminin subunit beta-3 [K06244]
  LAMB4 (102438166): laminin subunit beta-4 [K06245]
  LAMC2 (102438305): laminin subunit gamma-2 [K06246]
  102433247: laminin, gamma 3 [K06247]
  LAMC3 (102434681): laminin subunit gamma-3 [K06247]
  ITGA2B (102420344): LOW QUALITY PROTEIN: integrin alpha-IIb [K06476]
  ITGA2 (102434163): integrin alpha-2 isoform X2 [K06481]
  ITGA3 (102441901): integrin alpha-3 isoform X1 [K06482]
  ITGA6 (102426340): integrin alpha-6 isoform X1 [K06485]
  ITGAV (102439153): integrin alpha-V [K06487]
  RB1 (102436007): LOW QUALITY PROTEIN: retinoblastoma-associated protein [K06618]
  E2F3 (102422093): transcription factor E2F3 isoform X1 [K06620]
  CDKN1B (102429961): cyclin-dependent kinase inhibitor 1B [K06624]
  CDKN1A (102439094): cyclin-dependent kinase inhibitor 1 isoform X2 [K06625]
  CCNE2 (102429544): G1/S-specific cyclin-E2 isoform X1 [K06626]
  CCNE1 (102431579): G1/S-specific cyclin-E1 [K06626]
  IKBKB (102417312): inhibitor of nuclear factor kappa-B kinase subunit beta isoform X4 [K07209; EC 2.7.11.10]
  IKBKG (102436137): NF-kappa-B essential modulator isoform X3 [K07210]
  RXRA (102430829): retinoic acid receptor RXR-alpha [K08524]
  RXRB (102442015): retinoic acid receptor RXR-beta isoform X1 [K08525]
  RXRG (102437396): retinoic acid receptor RXR-gamma [K08526]
  RARB (102425322): retinoic acid receptor beta isoform X1 [K08528]
  102419640: cytochrome c [K08738]
  102420929: cytochrome c [K08738]
  102421025: cytochrome c [K08738]
  102422013: cytochrome c [K08738]
  102424392: cytochrome c [K08738]
  102436841: cytochrome c [K08738]
  E2F2 (102418995): transcription factor E2F2 [K09389]
  TRAF4 (102432859): TNF receptor-associated factor 4 [K09848]
  TRAF5 (102436664): TNF receptor-associated factor 5 isoform X1 [K09849]
  DDB2 (102422583): DNA damage-binding protein 2 [K10140]
  ZBTB17 (102430174): zinc finger and BTB domain-containing protein 17 isoform X8 [K10500]
  PTGS2 (102423775): prostaglandin G/H synthase 2 [K11987; EC 1.14.99.1]
  NOS2 (102424107): LOW QUALITY PROTEIN: nitric oxide synthase, inducible [K13241; EC 1.14.13.39]
  BAK1 (102437326): LOW QUALITY PROTEIN: bcl-2 homologous antagonist/killer [K14021]
  BIRC3 (102424316): baculoviral IAP repeat-containing protein 3 [K16060]
  BIRC2 (102424628): baculoviral IAP repeat-containing protein 2 isoform X1 [K16060]
  E2F1 (102421766): LOW QUALITY PROTEIN: transcription factor E2F1 [K17454]

The pathway described above: Small cell lung cancer - Myotis lucifugus (little brown bat)
KEGG pathway mlf05222
Class: Human Diseases > Cancer: specific types
